Organism: Marichromatium purpuratum 984. Proteins placed by automatic annotation (unreviewed entries).

Sub-pathway: 7,8-dihydroneopterin triphosphate from GTP
Step 1 of 1: GTP cyclohydrolase I (EC 3.5.4.16). Genes: folE (MARPU_04525, W0DXR3), folE2 (MARPU_04585, W0E155)
  GTP + H2O = 7,8-dihydroneopterin 3'-triphosphate + formate + H(+) [RHEA:17473]

Pathway: 7,8-dihydroneopterin triphosphate biosynthesis (cofactor biosynthesis) in Marichromatium purpuratum 984.
